Organism: Gavia stellata. Proteins placed by automatic annotation (unreviewed entries).

Member: protein xylosyltransferase (EC 2.4.2.26). Genes: N328_04409 (A0A093F7G0)
  L-seryl-[protein] + UDP-alpha-D-xylose = 3-O-(beta-D-xylosyl)-L-seryl-[protein] + UDP + H(+) [RHEA:50192]

Pathway: chondroitin sulfate biosynthesis (glycan metabolism) in Gavia stellata.
